Organism: Trochodendron aralioides
Source: MapMan bin assignment (PLAZA 5.0)

Genes assigned to this bin (1):
- TAR369G0123

MapMan bin: RNA processing > RNA surveillance > exosome complex > EXO9 core complex > component MTR3/RRP41L
Identifier: 16.4.1.1.9
Parent bin: RNA processing > RNA surveillance > exosome complex > EXO9 core complex
